Organism: Formosa sediminum PS13, genome GCF_007197735.1 (Bacteroidota); 3 of 7 orthologous groups of one pathway present.

- NrdD, Anaerobic ribonucleoside-triphosphate reductase (COG1328; EC 1.1.98.6): FNB79_RS04955 (WP_143380252.1, 424 aa)
- Dut, dUTP pyrophosphatase (dUTPase) (COG0756; EC 3.6.1.23): FNB79_RS03715 (WP_143380025.1, 144 aa)
- ThyA, Thymidylate synthase (COG0207; EC 2.1.1.45): FNB79_RS02465 (WP_143379792.1, 274 aa)
Not found in this genome: Dcd (COG0717), Dut2 (COG4508), ThyX (COG1351), Tmk (COG0125)

Pathway or system: Thymidylate biosynthesis.
